SapurV1A.0407s0040 targets
Salix purpurea, PlantRegMap

Method: promoter motif matches that lie in conserved elements or pass the FunTFBS conservation filter

Targets with a functional binding site (FunTFBS) (1):
SapurV1A.0209s0320

Targets with a motif in a conserved element (32):
SapurV1A.0006s0850, SapurV1A.0010s0060, SapurV1A.0017s0410, SapurV1A.0028s0230, SapurV1A.0098s0170, SapurV1A.0122s0130, SapurV1A.0140s0400, SapurV1A.0147s0210, SapurV1A.0225s0030, SapurV1A.0233s0370, SapurV1A.0294s0370, SapurV1A.0329s0180, SapurV1A.0389s0170, SapurV1A.0468s0180, SapurV1A.0470s0280, SapurV1A.0477s0080, SapurV1A.0508s0240, SapurV1A.0537s0030, SapurV1A.0605s0060, SapurV1A.0617s0030, SapurV1A.0790s0150, SapurV1A.0845s0060, SapurV1A.1088s0050, SapurV1A.1162s0090, SapurV1A.1285s0080,
SapurV1A.1322s0030, SapurV1A.2101s0030, SapurV1A.2437s0010, SapurV1A.2756s0010, SapurV1A.2967s0050, SapurV1A.2990s0010, SapurV1A.3561s0010
